Transport, Inner Membrane in Niastella vici DJ57
Subsystem of EMBL GEMs Niastella vici DJ57, a genome-scale metabolic model of Niastella vici DJ57. It holds 122 reactions and 57 genes.
The model file names no subsystems; reactions are grouped by the subsystem or pathway that their identifiers have in BiGG, VMH, KEGG or MetaCyc, so a group may be only a fragment of its pathway.

1. 1,2 diacylglycerol transport via flipping (periplasm to cytoplasm, n-C18:0)
   1,2-Diacyl-sn-glycerol (dioctadecanoyl, n-C18:0) [periplasm] -> 1,2-Diacyl-sn-glycerol (dioctadecanoyl, n-C18:0) [cytosol]

2. 4 hydroxyphenylacetate transport in via proton symport periplasm
   H+ [periplasm] + 4-Hydroxyphenylacetate [periplasm] -> H+ [cytosol] + 4-Hydroxyphenylacetate [cytosol]
   Genes: WP_081147557.1

3. 5-Dehydro-D-gluconate transport via proton symport, reversible (periplasm)
   5-Dehydro-D-gluconate [periplasm] + H+ [periplasm] <-> 5-Dehydro-D-gluconate [cytosol] + H+ [cytosol]
   Genes: WP_081145416.1

4. Acetate reversible transport via proton symport (periplasm)
   Acetate [periplasm] + H+ [periplasm] <-> Acetate [cytosol] + H+ [cytosol]
   Genes: WP_081154924.1

5. Na+/Acetate symport (periplasm)
   Acetate [periplasm] + Sodium [periplasm] <-> Acetate [cytosol] + Sodium [cytosol]
   Genes: WP_081150709.1

6. Adenine transport via proton symport (reversible) (periplasm)
   Adenine [periplasm] + H+ [periplasm] <-> Adenine [cytosol] + H+ [cytosol]
   Genes: WP_081150529.1

7. Adenosine transport in via proton symport (periplasm)
   Adenosine [periplasm] + H+ [periplasm] <-> Adenosine [cytosol] + H+ [cytosol]
   Genes: WP_081154735.1

8. 2-oxoglutarate reversible transport via symport (periplasm)
   2-Oxoglutarate [periplasm] + H+ [periplasm] <-> 2-Oxoglutarate [cytosol] + H+ [cytosol]
   Genes: WP_081144680.1 or WP_081147395.1

9. D-alanyl-D-alanine (DalaDala) transport via ABC system (periplasm)
   ATP [cytosol] + H2O [cytosol] + D-Alanyl-D-alanine [periplasm] -> ADP [cytosol] + D-Alanyl-D-alanine [cytosol] + H+ [cytosol] + Phosphate [cytosol]

10. L-arabinose transport via proton antiport (periplasm)
   L-Arabinose [cytosol] + H+ [periplasm] -> H+ [cytosol] + L-Arabinose [periplasm]
   Genes: WP_081156021.1

11. Arsenite transporter via sodium antiport (periplasm)
   Arsenite [cytosol] + Sodium [periplasm] -> Sodium [cytosol] + Arsenite [periplasm]

12. Arsenate reversible transport via symport (periplasm)
   H+ [periplasm] + Arsenate [periplasm] <-> Arsenate [cytosol] + H+ [cytosol]
   Genes: WP_081150833.1

13. Aspartate transport via proton symport (2 H) (periplasm)
   L-Aspartate [periplasm] + 2 H+ [periplasm] -> L-Aspartate [cytosol] + 2 H+ [cytosol]
   Genes: WP_081154924.1

14. L-aspartate transport in via proton symport (periplasm)
   L-Aspartate [periplasm] + H+ [periplasm] -> L-Aspartate [cytosol] + H+ [cytosol]
   Genes: WP_081154924.1

15. Benzoate transport in via proton symport (periplasm)
   H+ [periplasm] + Benzoate [periplasm] -> H+ [cytosol] + Benzoate [cytosol]
   Genes: WP_081154924.1

16. Catechol transport via diffusion   periplasm
   Catechol [periplasm] <-> Catechol [cytosol]

17. CO2 transporter via diffusion (periplasm)
   CO2 [periplasm] <-> CO2 [cytosol]
   Genes: none (spontaneous)

18. L-carnitine outward transport (H+ antiport)
   L-Carnitine [periplasm] + H+ [periplasm] <-> L-Carnitine [cytosol] + H+ [cytosol]
   Genes: WP_081144680.1

19. Cytidine transport in via proton symport (periplasm)
   Cytidine [periplasm] + H+ [periplasm] <-> Cytidine [cytosol] + H+ [cytosol]
   Genes: WP_081154735.1

20. Deoxyadenosine transport in via proton symport (periplasm)
   Deoxyadenosine [periplasm] + H+ [periplasm] -> Deoxyadenosine [cytosol] + H+ [cytosol]
   Genes: WP_081154735.1

21. D-alanine transport in via proton symport (periplasm)
   D-Alanine [periplasm] + H+ [periplasm] -> D-Alanine [cytosol] + H+ [cytosol]

22. D-arabinose transport via proton antiport (periplasm)
   H+ [periplasm] + D Arabinose [cytosol] -> H+ [cytosol] + D Arabinose [periplasm]
   Genes: WP_081150116.1 or WP_081156021.1

23. Deoxycytidine transport in via proton symport (periplasm)
   Deoxycytidine [periplasm] + H+ [periplasm] -> Deoxycytidine [cytosol] + H+ [cytosol]
   Genes: WP_081154735.1

24. Deoxyguanosine transport in via proton symport (periplasm)
   Deoxyguanosine [periplasm] + H+ [periplasm] -> Deoxyguanosine [cytosol] + H+ [cytosol]
   Genes: WP_081154735.1

25. Deoxyinosine transport in via proton symport (periplasm)
   Deoxyinosine [periplasm] + H+ [periplasm] -> Deoxyinosine [cytosol] + H+ [cytosol]
   Genes: WP_081154735.1

26. Deoxyuridine transport in via proton symport (periplasm)
   Deoxyuridine [periplasm] + H+ [periplasm] -> Deoxyuridine [cytosol] + H+ [cytosol]
   Genes: WP_081154735.1

27. Ethanol reversible transport via diffusion (periplasm)
   Ethanol [periplasm] <-> Ethanol [cytosol]
   Genes: none (spontaneous)

28. Fatty-acid--CoA ligase (isobutanoate transport via vectoral Co-A coupling)
   ATP [cytosol] + Coenzyme A [cytosol] + H+ [periplasm] + Isobutyrate [periplasm] -> AMP [cytosol] + H+ [cytosol] + Diphosphate [cytosol] + Isobutyryl-CoA [cytosol]
   Genes: WP_081155463.1

29. Fatty-acid--CoA ligase (butanoate transport via vectoral Co-A coupling)
   ATP [cytosol] + Coenzyme A [cytosol] + Butyrate (n-C4:0) [periplasm] + H+ [periplasm] -> AMP [cytosol] + Butanoyl-CoA [cytosol] + H+ [cytosol] + Diphosphate [cytosol]
   Genes: WP_081155463.1

30. Fatty-acid--CoA ligase (isovalerate transport via vectoral Co-A coupling)
   ATP [cytosol] + Coenzyme A [cytosol] + H+ [periplasm] + 3-Methylbutanoic acid [periplasm] -> AMP [cytosol] + H+ [cytosol] + Diphosphate [cytosol] + Isovaleryl-CoA [cytosol]
   Genes: WP_081155463.1

31. Enterochelin transport2 via ABC system periplasm
   ATP [cytosol] + Enterochelin [cytosol] + H2O [cytosol] -> ADP [cytosol] + H+ [cytosol] + Phosphate [cytosol] + Enterochelin [periplasm]
   Genes: WP_081147341.1 or WP_081151348.1

32. L-fucose transport via proton symport (periplasm)
   L-Fucose [periplasm] + H+ [periplasm] <-> L-Fucose [cytosol] + H+ [cytosol]
   Genes: WP_081147383.1

33. Fumarate transport via proton symport (2 H) (periplasm)
   Fumarate [periplasm] + 2 H+ [periplasm] -> Fumarate [cytosol] + 2 H+ [cytosol]
   Genes: WP_081154924.1

34. Sn-glycerol-3-phosphoethanolamine transport via ABC system (periplasm)
   ATP [cytosol] + H2O [cytosol] + Sn-Glycero-3-phosphoethanolamine [periplasm] -> ADP [cytosol] + Sn-Glycero-3-phosphoethanolamine [cytosol] + H+ [cytosol] + Phosphate [cytosol]

35. Sn-glycerol-3-phosphoglycerol transport via ABC system (periplasm)
   ATP [cytosol] + H2O [cytosol] + Glycerophosphoglycerol [periplasm] -> ADP [cytosol] + Glycerophosphoglycerol [cytosol] + H+ [cytosol] + Phosphate [cytosol]

36. D-galacturonate transport via proton symport, reversible (periplasm)
   D-Galacturonate [periplasm] + H+ [periplasm] <-> D-Galacturonate [cytosol] + H+ [cytosol]
   Genes: WP_081145548.1 or WP_081146955.1

37. D-gluconate transport via proton symport, reversible (periplasm)
   D-Gluconate [periplasm] + H+ [periplasm] <-> D-Gluconate [cytosol] + H+ [cytosol]
   Genes: WP_081144730.1 or WP_081145416.1 or WP_081155322.1

38. D-glucose transport in via proton symport (periplasm)
   D-Glucose [periplasm] + H+ [periplasm] -> D-Glucose [cytosol] + H+ [cytosol]
   Genes: WP_081148254.1

39. D-glucuronate transport via proton symport, reversible (periplasm)
   D-Glucuronate [periplasm] + H+ [periplasm] <-> D-Glucuronate [cytosol] + H+ [cytosol]
   Genes: WP_081145548.1 or WP_081146955.1

40. L-glutamate transport via proton symport, reversible (periplasm)
   L-Glutamate [periplasm] + H+ [periplasm] <-> L-Glutamate [cytosol] + H+ [cytosol]
   Genes: WP_081154924.1

41. Sn-Glycerol 3-phosphate transport via ABC system (periplasm), EC 3.6.3.20
   ATP [cytosol] + H2O [cytosol] + Glycerol 3-phosphate [periplasm] -> ADP [cytosol] + Glycerol 3-phosphate [cytosol] + H+ [cytosol] + Phosphate [cytosol]

42. Glycerol transport via channel (periplasm)
   Glycerol [cytosol] <-> Glycerol [periplasm]
   Genes: none (spontaneous)

43. Guanosine transport in via proton symport (periplasm)
   Guanosine [periplasm] + H+ [periplasm] -> Guanosine [cytosol] + H+ [cytosol]
   Genes: WP_081154735.1

44. H2O transport via diffusion (periplasm)
   H2O [periplasm] <-> H2O [cytosol]
   Genes: WP_081145278.1 or WP_081150437.1 (can also be spontaneous)

45. H2s transport (periplasm)
   Hydrogen sulfide [cytosol] -> Hydrogen sulfide [periplasm]
   Genes: none (spontaneous)

46. L-idonate transport via proton symport, reversible (periplasm), EC 3.6.3
   H+ [periplasm] + L-Idonate [periplasm] <-> H+ [cytosol] + L-Idonate [cytosol]
   Genes: WP_081145416.1

47. L-isoleucine reversible transport via proton symport (periplasm)
   H+ [periplasm] + L-Isoleucine [periplasm] <-> H+ [cytosol] + L-Isoleucine [cytosol]

48. Na+/myo-inositol symporter (periplasm)
   Myo-Inositol [periplasm] + Sodium [periplasm] -> Myo-Inositol [cytosol] + Sodium [cytosol]
   Genes: WP_081156083.1

49. Inosine transport in via proton symport (periplasm)
   H+ [periplasm] + Inosine [periplasm] <-> H+ [cytosol] + Inosine [cytosol]
   Genes: WP_081154735.1

50. KDO(2)-lipid IV A transport via ABC system (periplasm)
   ATP [cytosol] + H2O [cytosol] + KDO(2)-lipid IV(A) [cytosol] -> ADP [cytosol] + H+ [cytosol] + Phosphate [cytosol] + KDO(2)-lipid IV(A) [periplasm]
   Genes: WP_081146769.1 or WP_081150861.1

51. Lactose transport via proton aniport (periplasm)
   Lactose [cytosol] + H+ [periplasm] -> H+ [cytosol] + Lactose [periplasm]
   Genes: WP_081156021.1

52. L-lysine transport out via proton antiport (cytoplasm to periplasm)
   L-Lysine [cytosol] + H+ [periplasm] -> H+ [cytosol] + L-Lysine [periplasm]
   Genes: WP_081155249.1

53. L-Lyxose transport via proton symport (periplasm)
   H+ [periplasm] + L-Lyxose [periplasm] -> H+ [cytosol] + L-Lyxose [cytosol]
   Genes: WP_081145373.1 or WP_081145409.1

54. Malate transport via proton symport (2 H) (periplasm)
   2 H+ [periplasm] + L-Malate [periplasm] -> 2 H+ [cytosol] + L-Malate [cytosol]
   Genes: WP_081154924.1

55. Methanol reversible transport via diffusion (periplasm)
   Methanol [periplasm] <-> Methanol [cytosol]
   Genes: none (spontaneous)

56. Nitrate transport via ABC system (periplasm), EC 3.6.3.26
   ATP [cytosol] + H2O [cytosol] + Nitrate [periplasm] -> ADP [cytosol] + H+ [cytosol] + Nitrate [cytosol] + Phosphate [cytosol]
   Genes: WP_081146985.1 and WP_081146987.1

57. Nitrate transport in via proton symport (periplasm)
   H+ [periplasm] + Nitrate [periplasm] -> H+ [cytosol] + Nitrate [cytosol]
   Genes: WP_081147192.1

58. Oxaloacetate transport via proton symport 2 H  periplasm
   2 H+ [periplasm] + Oxaloacetate [periplasm] -> 2 H+ [cytosol] + Oxaloacetate [cytosol]
   Genes: WP_081154924.1

59. Orotate transport via proton symport (2 H) (periplasm)
   2 H+ [periplasm] + Orotate [periplasm] -> 2 H+ [cytosol] + Orotate [cytosol]
   Genes: WP_081154924.1

60. Oxalate:Formate antiporter (periplasm)
   Formate [cytosol] + Oxalate [periplasm] <-> Oxalate [cytosol] + Formate [periplasm]

61. Phosphatidate transport via ABC system (n-C12:0, periplasm)
   ATP [cytosol] + H2O [cytosol] + 1,2-didodecanoyl-sn-glycerol 3-phosphate [cytosol] -> ADP [cytosol] + H+ [cytosol] + Phosphate [cytosol] + 1,2-didodecanoyl-sn-glycerol 3-phosphate [periplasm]
   Genes: WP_081146769.1 or WP_081149095.1 or WP_081150861.1

62. Phosphatidate transport via ABC system (n-C14:0, periplasm)
   ATP [cytosol] + H2O [cytosol] + 1,2-ditetradecanoyl-sn-glycerol 3-phosphate [cytosol] -> ADP [cytosol] + H+ [cytosol] + Phosphate [cytosol] + 1,2-ditetradecanoyl-sn-glycerol 3-phosphate [periplasm]
   Genes: WP_081146769.1 or WP_081149095.1 or WP_081150861.1

63. Phosphatidate transport via ABC system (n-C14:1, periplasm)
   ATP [cytosol] + H2O [cytosol] + 1,2-ditetradec-7-enoyl-sn-glycerol 3-phosphate [cytosol] -> ADP [cytosol] + H+ [cytosol] + Phosphate [cytosol] + 1,2-ditetradec-7-enoyl-sn-glycerol 3-phosphate [periplasm]
   Genes: WP_081146769.1 or WP_081149095.1 or WP_081150861.1

64. Phosphatidate transport via ABC system (n-C16:0, periplasm)
   ATP [cytosol] + H2O [cytosol] + 1,2-dihexadecanoyl-sn-glycerol 3-phosphate [cytosol] -> ADP [cytosol] + H+ [cytosol] + Phosphate [cytosol] + 1,2-dihexadecanoyl-sn-glycerol 3-phosphate [periplasm]
   Genes: WP_081146769.1 or WP_081149095.1 or WP_081150861.1

65. Phosphatidate transport via ABC system (n-C16:1, periplasm)
   ATP [cytosol] + H2O [cytosol] + 1,2-dihexadec-9-enoyl-sn-glycerol 3-phosphate [cytosol] -> ADP [cytosol] + H+ [cytosol] + Phosphate [cytosol] + 1,2-dihexadec-9-enoyl-sn-glycerol 3-phosphate [periplasm]
   Genes: WP_081146769.1 or WP_081149095.1 or WP_081150861.1

66. Phosphatidate transport via ABC system (n-C18:0, periplasm)
   ATP [cytosol] + H2O [cytosol] + 1,2-dioctadecanoyl-sn-glycerol 3-phosphate [cytosol] -> ADP [cytosol] + H+ [cytosol] + Phosphate [cytosol] + 1,2-dioctadecanoyl-sn-glycerol 3-phosphate [periplasm]
   Genes: WP_081146769.1 or WP_081149095.1 or WP_081150861.1

67. Phosphatidate transport via ABC system (n-C18:1, periplasm)
   ATP [cytosol] + H2O [cytosol] + 1,2-dioctadec-11-enoyl-sn-glycerol 3-phosphate [cytosol] -> ADP [cytosol] + H+ [cytosol] + Phosphate [cytosol] + 1,2-dioctadec-11-enoyl-sn-glycerol 3-phosphate [periplasm]
   Genes: WP_081146769.1 or WP_081149095.1 or WP_081150861.1

68. Phenylacetic acid transport via sodium symport MSF
   Sodium [periplasm] + Phenylacetic acid [periplasm] <-> Sodium [cytosol] + Phenylacetic acid [cytosol]

69. Phosphatidylethanolamine transport via ABC system (n-C12:0, periplasm)
   ATP [cytosol] + H2O [cytosol] + Phosphatidylethanolamine (didodecanoyl, n-C12:0) [cytosol] -> ADP [cytosol] + H+ [cytosol] + Phosphate [cytosol] + Phosphatidylethanolamine (didodecanoyl, n-C12:0) [periplasm]
   Genes: WP_081146769.1 or WP_081149095.1 or WP_081150861.1

70. Phosphatidylethanolamine transport via ABC system (n-C14:0, periplasm)
   ATP [cytosol] + H2O [cytosol] + Phosphatidylethanolamine (ditetradecanoyl, n-C14:0) [cytosol] -> ADP [cytosol] + H+ [cytosol] + Phosphate [cytosol] + Phosphatidylethanolamine (ditetradecanoyl, n-C14:0) [periplasm]
   Genes: WP_081146769.1 or WP_081149095.1 or WP_081150861.1

71. Phosphatidylethanolamine transport via ABC system (n-C14:1, periplasm)
   ATP [cytosol] + H2O [cytosol] + Phosphatidylethanolamine (ditetradec-7-enoyl, n-C14:1) [cytosol] -> ADP [cytosol] + H+ [cytosol] + Phosphate [cytosol] + Phosphatidylethanolamine (ditetradec-7-enoyl, n-C14:1) [periplasm]
   Genes: WP_081146769.1 or WP_081149095.1 or WP_081150861.1

72. Phosphatidylethanolamine transport via ABC system (n-C16:0, periplasm)
   ATP [cytosol] + H2O [cytosol] + Phosphatidylethanolamine (dihexadecanoyl, n-C16:0) [cytosol] -> ADP [cytosol] + H+ [cytosol] + Phosphate [cytosol] + Phosphatidylethanolamine (dihexadecanoyl, n-C16:0) [periplasm]
   Genes: WP_081146769.1 or WP_081149095.1 or WP_081150861.1

73. Phosphatidylethanolamine transport via ABC system (n-C16:1, periplasm)
   ATP [cytosol] + H2O [cytosol] + Phosphatidylethanolamine (dihexadec-9enoyl, n-C16:1) [cytosol] -> ADP [cytosol] + H+ [cytosol] + Phosphate [cytosol] + Phosphatidylethanolamine (dihexadec-9enoyl, n-C16:1) [periplasm]
   Genes: WP_081146769.1 or WP_081149095.1 or WP_081150861.1

74. Phosphatidylethanolamine transport via ABC system (n-C18:0, periplasm)
   ATP [cytosol] + H2O [cytosol] + Phosphatidylethanolamine (dioctadecanoyl, n-C18:0) [cytosol] -> ADP [cytosol] + H+ [cytosol] + Phosphate [cytosol] + Phosphatidylethanolamine (dioctadecanoyl, n-C18:0) [periplasm]
   Genes: WP_081146769.1 or WP_081149095.1 or WP_081150861.1

75. Phosphatidylethanolamine transport via ABC system (n-C18:1, periplasm)
   ATP [cytosol] + H2O [cytosol] + Phosphatidylethanolamine (dioctadec-11-enoyl, n-C18:1) [cytosol] -> ADP [cytosol] + H+ [cytosol] + Phosphate [cytosol] + Phosphatidylethanolamine (dioctadec-11-enoyl, n-C18:1) [periplasm]
   Genes: WP_081146769.1 or WP_081149095.1 or WP_081150861.1

76. Phosphatidylglycerol transport via ABC system (n-C12:0, periplasm)
   ATP [cytosol] + H2O [cytosol] + Phosphatidylglycerol (didodecanoyl, n-C12:0) [cytosol] -> ADP [cytosol] + H+ [cytosol] + Phosphate [cytosol] + Phosphatidylglycerol (didodecanoyl, n-C12:0) [periplasm]
   Genes: WP_081146769.1 or WP_081149095.1 or WP_081150861.1

77. Phosphatidylglycerol transport via ABC system (n-C14:0, periplasm)
   ATP [cytosol] + H2O [cytosol] + Phosphatidylglycerol (ditetradecanoyl, n-C14:0) [cytosol] -> ADP [cytosol] + H+ [cytosol] + Phosphate [cytosol] + Phosphatidylglycerol (ditetradecanoyl, n-C14:0) [periplasm]
   Genes: WP_081146769.1 or WP_081149095.1 or WP_081150861.1

78. Phosphatidylglycerol transport via ABC system (n-C14:1, periplasm)
   ATP [cytosol] + H2O [cytosol] + Phosphatidylglycerol (ditetradec-7-enoyl, n-C14:1) [cytosol] -> ADP [cytosol] + H+ [cytosol] + Phosphate [cytosol] + Phosphatidylglycerol (ditetradec-7-enoyl, n-C14:1) [periplasm]
   Genes: WP_081146769.1 or WP_081149095.1 or WP_081150861.1

79. Phosphatidylglycerol transport via ABC system (n-C16:0, periplasm)
   ATP [cytosol] + H2O [cytosol] + Phosphatidylglycerol (dihexadecanoyl, n-C16:0) [cytosol] -> ADP [cytosol] + H+ [cytosol] + Phosphate [cytosol] + Phosphatidylglycerol (dihexadecanoyl, n-C16:0) [periplasm]
   Genes: WP_081146769.1 or WP_081149095.1 or WP_081150861.1

80. Phosphatidylglycerol transport via ABC system (n-C16:1, periplasm)
   ATP [cytosol] + H2O [cytosol] + Phosphatidylglycerol (dihexadec-9-enoyl, n-C16:1) [cytosol] -> ADP [cytosol] + H+ [cytosol] + Phosphate [cytosol] + Phosphatidylglycerol (dihexadec-9-enoyl, n-C16:1) [periplasm]
   Genes: WP_081146769.1 or WP_081149095.1 or WP_081150861.1

81. Phosphatidylglycerol transport via ABC system (n-C18:0, periplasm)
   ATP [cytosol] + H2O [cytosol] + Phosphatidylglycerol (dioctadecanoyl, n-C18:0) [cytosol] -> ADP [cytosol] + H+ [cytosol] + Phosphate [cytosol] + Phosphatidylglycerol (dioctadecanoyl, n-C18:0) [periplasm]
   Genes: WP_081146769.1 or WP_081149095.1 or WP_081150861.1

82. Phosphatidylglycerol transport via ABC system (n-C18:1, periplasm)
   ATP [cytosol] + H2O [cytosol] + Phosphatidylglycerol (dioctadec-11-enoyl, n-C18:1) [cytosol] -> ADP [cytosol] + H+ [cytosol] + Phosphate [cytosol] + Phosphatidylglycerol (dioctadec-11-enoyl, n-C18:1) [periplasm]
   Genes: WP_081146769.1 or WP_081149095.1 or WP_081150861.1

83. Phosphatidylglycerophosphate transport via ABC system (n-C12:0, periplasm)
   ATP [cytosol] + H2O [cytosol] + Phosphatidylglycerophosphate (didodecanoyl, n-C12:0) [cytosol] -> ADP [cytosol] + H+ [cytosol] + Phosphate [cytosol] + Phosphatidylglycerophosphate (didodecanoyl, n-C12:0) [periplasm]
   Genes: WP_081146769.1 or WP_081149095.1 or WP_081150861.1

84. Phosphatidylglycerophosphate transport via ABC system (n-C14:0, periplasm)
   ATP [cytosol] + H2O [cytosol] + Phosphatidylglycerophosphate (ditetradecanoyl, n-C14:0) [cytosol] -> ADP [cytosol] + H+ [cytosol] + Phosphate [cytosol] + Phosphatidylglycerophosphate (ditetradecanoyl, n-C14:0) [periplasm]
   Genes: WP_081146769.1 or WP_081149095.1 or WP_081150861.1

85. Phosphatidylglycerophosphate transport via ABC system (n-C14:1, periplasm)
   ATP [cytosol] + H2O [cytosol] + Phosphatidylglycerophosphate (ditetradec-7-enoyl, n-C14:1) [cytosol] -> ADP [cytosol] + H+ [cytosol] + Phosphate [cytosol] + Phosphatidylglycerophosphate (ditetradec-7-enoyl, n-C14:1) [periplasm]
   Genes: WP_081146769.1 or WP_081149095.1 or WP_081150861.1

86. Phosphatidylglycerophosphate transport via ABC system (n-C16:0, periplasm)
   ATP [cytosol] + H2O [cytosol] + Phosphatidylglycerophosphate (dihexadecanoyl, n-C16:0) [cytosol] -> ADP [cytosol] + H+ [cytosol] + Phosphate [cytosol] + Phosphatidylglycerophosphate (dihexadecanoyl, n-C16:0) [periplasm]
   Genes: WP_081146769.1 or WP_081149095.1 or WP_081150861.1

87. Phosphatidylglycerophosphate transport via ABC system (n-C16:1, periplasm)
   ATP [cytosol] + H2O [cytosol] + Phosphatidylglycerophosphate (dihexadec-9-enoyl, n-C16:1) [cytosol] -> ADP [cytosol] + H+ [cytosol] + Phosphate [cytosol] + Phosphatidylglycerophosphate (dihexadec-9-enoyl, n-C16:1) [periplasm]
   Genes: WP_081146769.1 or WP_081149095.1 or WP_081150861.1

88. Phosphatidylglycerophosphate transport via ABC system (n-C18:0, periplasm)
   ATP [cytosol] + H2O [cytosol] + Phosphatidylglycerophosphate (dioctadecanoyl, n-C18:0) [cytosol] -> ADP [cytosol] + H+ [cytosol] + Phosphate [cytosol] + Phosphatidylglycerophosphate (dioctadecanoyl, n-C18:0) [periplasm]
   Genes: WP_081146769.1 or WP_081149095.1 or WP_081150861.1

89. Phosphatidylglycerophosphate transport via ABC system (n-C18:1, periplasm)
   ATP [cytosol] + H2O [cytosol] + Phosphatidylglycerophosphate (dioctadec-11-enoyl, n-C18:1) [cytosol] -> ADP [cytosol] + H+ [cytosol] + Phosphate [cytosol] + Phosphatidylglycerophosphate (dioctadec-11-enoyl, n-C18:1) [periplasm]
   Genes: WP_081146769.1 or WP_081149095.1 or WP_081150861.1

90. Protoheme transport via ABC system (periplasm), EC 3.6.3.41
   ATP [cytosol] + H2O [cytosol] + Protoheme [cytosol] -> ADP [cytosol] + H+ [cytosol] + Phosphate [cytosol] + Protoheme [periplasm]
   Genes: WP_081147098.1 and WP_081154884.1 and WP_081154889.1

91. Inorganic diphosphatase (one proton translocation) (periplasm), EC 3.6.1.1
   H2O [cytosol] + Diphosphate [cytosol] -> 2 Phosphate [cytosol] + H+ [periplasm]
   Genes: WP_081148644.1

92. Na+/Propionate symporter (periplasm)
   Sodium [periplasm] + Propionate (n-C3:0) [periplasm] -> Sodium [cytosol] + Propionate (n-C3:0) [cytosol]
   Genes: WP_081146514.1

93. L-proline reversible transport via proton symport (periplasm)
   H+ [periplasm] + L-Proline [periplasm] <-> H+ [cytosol] + L-Proline [cytosol]
   Genes: WP_081144680.1

94. Na+/Proline-L symporter (periplasm)
   Sodium [periplasm] + L-Proline [periplasm] -> Sodium [cytosol] + L-Proline [cytosol]
   Genes: WP_081146514.1

95. Putrescine transport via ABC system (periplasm), EC 3.6.3.31
   ATP [cytosol] + H2O [cytosol] + Putrescine [periplasm] -> ADP [cytosol] + H+ [cytosol] + Phosphate [cytosol] + Putrescine [cytosol]
   Genes: WP_081156139.1

96. L-rhamnose transport via proton symport (periplasm)
   H+ [periplasm] + L-Rhamnose [periplasm] -> H+ [cytosol] + L-Rhamnose [cytosol]
   Genes: WP_081145373.1 or WP_081145409.1

97. Salmochelin S4 transport via ABC system periplasm
   ATP [cytosol] + H2O [cytosol] + Salmochelin-S4 [cytosol] -> ADP [cytosol] + H+ [cytosol] + Phosphate [cytosol] + Salmochelin-S4 [periplasm]
   Genes: WP_081147341.1 or WP_081151348.1

98. Shikimate transport in via proton symport (periplasm)
   H+ [periplasm] + Shikimate [periplasm] -> H+ [cytosol] + Shikimate [cytosol]
   Genes: WP_081144680.1

99. Succinate transport via proton symport (2 H) (periplasm)
   2 H+ [periplasm] + Succinate [periplasm] -> 2 H+ [cytosol] + Succinate [cytosol]
   Genes: WP_081154924.1

100. D Tartrate facilitated transport periplasm
   D-tartrate [periplasm] <-> D-tartrate [cytosol]

101. Taurine transport via ABC system (periplasm), EC 3.6.3.36
   ATP [cytosol] + H2O [cytosol] + Taurine [periplasm] -> ADP [cytosol] + H+ [cytosol] + Phosphate [cytosol] + Taurine [cytosol]

102. Thymidine transport in via proton symport (periplasm)
   H+ [periplasm] + Thymidine [periplasm] <-> H+ [cytosol] + Thymidine [cytosol]
   Genes: WP_081154735.1

103. Trehalose transport via PEP:Pyr PTS (periplasm), EC 2.7.1.69
   Phosphoenolpyruvate [cytosol] + Trehalose [periplasm] -> Pyruvate [cytosol] + Alpha,alpha'-Trehalose 6-phosphate [cytosol]

104. Uridine transport in via proton symport (periplasm)
   H+ [periplasm] + Uridine [periplasm] <-> H+ [cytosol] + Uridine [cytosol]
   Genes: WP_081154735.1

105. Xanthosine transport via proton symport (periplasm)
   H+ [periplasm] + Xanthosine [periplasm] <-> H+ [cytosol] + Xanthosine [cytosol]
   Genes: WP_081154735.1

106. D-xylose transport in via proton symport (periplasm)
   H+ [periplasm] + D-Xylose [periplasm] -> H+ [cytosol] + D-Xylose [cytosol]
   Genes: WP_081148254.1 or WP_081154646.1

107. Calcium transport via ABC system (periplasm), EC 3.6.3.8
   ATP [cytosol] + Calcium [cytosol] + H2O [cytosol] -> ADP [cytosol] + H+ [cytosol] + Phosphate [cytosol] + Calcium [periplasm]

108. Calcium transport via ABC system (periplasm), EC 3.6.3.8
   ATP [cytosol] + H2O [cytosol] + Calcium [periplasm] -> ADP [cytosol] + Calcium [cytosol] + H+ [cytosol] + Phosphate [cytosol]
   Genes: WP_081153501.1

109. Cadmium (Cd+2) transport out via proton antiport (periplasm)
   Cadmium [cytosol] + H+ [periplasm] + Potassium [periplasm] -> H+ [cytosol] + Potassium [cytosol] + Cadmium [periplasm]
   Genes: (WP_081145127.1 and WP_081145130.1 and WP_081147470.1 and WP_081153594.1) or (WP_081145484.1 and WP_081146183.1 and WP_081153594.1 and WP_081155117.1)

110. Ammonium transport out via K+ antiport (periplasm)
   Potassium [cytosol] + Ammonium [periplasm] -> Ammonium [cytosol] + Potassium [periplasm]
   Genes: WP_081147706.1

111. Cobalt transport out via proton antiporter (periplasm)
   Co2+ [cytosol] + H+ [periplasm] + Potassium [periplasm] -> H+ [cytosol] + Potassium [cytosol] + Co2+ [periplasm]
   Genes: (WP_081145127.1 and WP_081145130.1 and WP_081147470.1 and WP_081153594.1) or (WP_081145484.1 and WP_081146183.1 and WP_081153594.1 and WP_081155117.1)

112. Iron(II) transport out via antiport (periplasm)
   Fe2+ [cytosol] + H+ [periplasm] + Potassium [periplasm] -> H+ [cytosol] + Potassium [cytosol] + Fe2+ [periplasm]
   Genes: (WP_081145127.1 and WP_081145130.1 and WP_081147470.1 and WP_081153594.1) or (WP_081145484.1 and WP_081146183.1 and WP_081153594.1 and WP_081155117.1)

113. Nickel transport out via antiport (periplasm)
   Nickel [cytosol] + H+ [periplasm] + Potassium [periplasm] -> H+ [cytosol] + Potassium [cytosol] + Nickel [periplasm]
   Genes: (WP_081145127.1 and WP_081145130.1 and WP_081147470.1 and WP_081153594.1) or (WP_081145484.1 and WP_081146183.1 and WP_081153594.1 and WP_081155117.1)

114. Zinc transport out via antiport (periplasm)
   Zinc [cytosol] + H+ [periplasm] + Potassium [periplasm] -> H+ [cytosol] + Potassium [cytosol] + Zinc [periplasm]
   Genes: (WP_081145127.1 and WP_081145130.1 and WP_081147470.1 and WP_081153594.1) or (WP_081145484.1 and WP_081146183.1 and WP_081153594.1 and WP_081155117.1)

115. D-carnitine outward transport (H+ antiport)
   D-Carnitine [periplasm] + H+ [periplasm] <-> D-Carnitine [cytosol] + H+ [cytosol]
   Genes: WP_081144680.1

116. L-carnitine/D-carnitine antiporter (periplasm)
   D-Carnitine [cytosol] + L-Carnitine [periplasm] -> L-Carnitine [cytosol] + D-Carnitine [periplasm]

117. Glutathione export via ABC system (cytoplasm to periplasm)
   ATP [cytosol] + Reduced glutathione [cytosol] + H2O [cytosol] -> ADP [cytosol] + H+ [cytosol] + Phosphate [cytosol] + Reduced glutathione [periplasm]
   Genes: WP_081151351.1

118. Reduced glutathione via ABC system (periplasm)
   ATP [cytosol] + H2O [cytosol] + Reduced glutathione [periplasm] -> ADP [cytosol] + Reduced glutathione [cytosol] + H+ [cytosol] + Phosphate [cytosol]
   Genes: WP_081144838.1 and WP_081149857.1 and WP_081154745.1 and WP_081155055.1

119. Indole transport via proton symport, irreversible (periplasm)
   H+ [cytosol] + Indole [cytosol] -> H+ [periplasm] + Indole [periplasm]
   Genes: WP_081147350.1 or WP_081149805.1 or (WP_081147350.1 and WP_081147351.1) or (WP_081147351.1 and WP_081149805.1) or (WP_081147349.1 and WP_081147351.1 and WP_081149805.1)

120. Indole transport via proton symport, reversible (periplasm)
   H+ [periplasm] + Indole [periplasm] <-> H+ [cytosol] + Indole [cytosol]

121. Melibiose transport in via symport (periplasm)
   H+ [periplasm] + Melibiose [periplasm] -> H+ [cytosol] + Melibiose [cytosol]

122. Melibiose transport in via antiport (periplasm)
   Melibiose [cytosol] + H+ [periplasm] -> H+ [cytosol] + Melibiose [periplasm]
   Genes: WP_081156021.1

Genes: WP_081147557.1, WP_081145416.1, WP_081154924.1, WP_081150709.1, WP_081150529.1, WP_081154735.1, WP_081144680.1, WP_081147395.1, WP_081156021.1, WP_081150833.1, WP_081153501.1, WP_081145127.1, WP_081145130.1, WP_081147470.1, WP_081153594.1, WP_081145484.1, WP_081146183.1, WP_081155117.1, WP_081150116.1, WP_081155463.1, WP_081147341.1, WP_081151348.1, WP_081147383.1, WP_081145548.1, WP_081146955.1, WP_081144730.1, WP_081155322.1, WP_081148254.1, WP_081151351.1, WP_081144838.1, WP_081149857.1, WP_081154745.1, WP_081155055.1, WP_081145278.1, WP_081150437.1, WP_081147350.1, WP_081149805.1, WP_081147351.1, WP_081147349.1, WP_081156083.1, WP_081146769.1, WP_081150861.1, WP_081155249.1, WP_081145373.1, WP_081145409.1, WP_081147706.1, WP_081146985.1, WP_081146987.1, WP_081147192.1, WP_081149095.1, WP_081147098.1, WP_081154884.1, WP_081154889.1, WP_081148644.1, WP_081146514.1, WP_081156139.1, WP_081154646.1